Tryptophan metabolism - Vibrio ruber
KEGG pathway vru00380
Organism: Vibrio ruber (Prokaryotes > Bacteria > other Gammaproteobacteria > Vibrio)
Projected from a reference pathway through KEGG orthologs, so not all of it need apply to this organism.
Class: Metabolism > Amino acid metabolism

Reactions:
3-Hydroxyanthranilate => Cinnavalininate. 2 3-Hydroxyanthranilate + 4 Oxygen <=> Cinnavalininate + 2 Superoxide + 2 Hydrogen peroxide + 2 H+ (R02670, EC 1.11.1.21, 1.11.1.6). Catalysed by catalase: RND59_09005; catalase-peroxidase: katG (RND59_01640).
Indole-3-acetaldehyde => Indole-3-acetate. Indole-3-acetaldehyde + NAD+ + H2O <=> Indole-3-acetate + NADH + H+ (R02678, EC 1.2.1.3). Catalysed by aldehyde dehydrogenase (NAD+): RND59_09550.
(Indol-3-yl)acetamide => Indole-3-acetate. (Indol-3-yl)acetamide + H2O <=> Indole-3-acetate + Ammonia (R03096, EC 3.5.1.4). Catalysed by amidase: RND59_19345.
2-Oxoadipate => Glutaryl-CoA. 2-Oxoadipate + CoA + NAD+ <=> Glutaryl-CoA + CO2 + NADH + H+ (R01933, EC 1.2.1.-). Catalysed by dihydrolipoyl dehydrogenase: lpdA (RND59_03365); 2-oxoglutarate dehydrogenase E2 component (dihydrolipoamide succinyltransferase): odhB (RND59_11065).
Crotonoyl-CoA => (S)-3-Hydroxybutanoyl-CoA. (S)-3-Hydroxybutanoyl-CoA <=> Crotonoyl-CoA + H2O (R03026, EC 4.2.1.17). Catalysed by 3-hydroxyacyl-CoA dehydrogenase / enoyl-CoA hydratase / 3-hydroxybutyryl-CoA epimerase: fadJ (RND59_00970); 3-hydroxyacyl-CoA dehydrogenase / enoyl-CoA hydratase / 3-hydroxybutyryl-CoA epimerase / enoyl-CoA isomerase: fadB (RND59_06285).
(S)-3-Hydroxybutanoyl-CoA => Acetoacetyl-CoA. (S)-3-Hydroxybutanoyl-CoA + NAD+ <=> Acetoacetyl-CoA + NADH + H+ (R01975, EC 1.1.1.35). Catalysed by 3-hydroxyacyl-CoA dehydrogenase / enoyl-CoA hydratase / 3-hydroxybutyryl-CoA epimerase: fadJ; 3-hydroxyacyl-CoA dehydrogenase / enoyl-CoA hydratase / 3-hydroxybutyryl-CoA epimerase / enoyl-CoA isomerase: fadB.
Acetoacetyl-CoA => Acetyl-CoA. 2 Acetyl-CoA <=> CoA + Acetoacetyl-CoA (R00238, EC 2.3.1.9). Catalysed by acetyl-CoA C-acetyltransferase: RND59_18835, RND59_20535.
5-Hydroxyindoleacetaldehyde => 5-Hydroxyindoleacetate. 5-Hydroxyindoleacetaldehyde + NAD+ + H2O <=> 5-Hydroxyindoleacetate + H+ + NADH (R04903, EC 1.2.1.3). Catalysed by aldehyde dehydrogenase (NAD+): RND59_09550.
